Pre-NOTCH Expression and Processing

Organism: Xenopus tropicalis
Source: Reactome R-XTR-1912422

Inferred computationally, by protein orthology, from the curated human pathway; names of forms and residue numbers follow that pathway's proteins.

References, PMID: 9207795, 20495621, 9653148, 10935626, 21490058, 20805998, 18243100, 19701457, 21602795, 19723635, 10669757, 11707585, 21464368, 9727485, 20080834, 19714243, 21551231, 20351093, 12486116, 10935637, 9187150, 11524432, 9244302, 18347015, 19773441

Parent pathway: Signaling by NOTCH
Contains the pathways:
- Pre-NOTCH Processing in Golgi

Participating genes (sub-pathways included) (3): furin, notch1, tmed2